MapMan bin: Protein modification > phosphorylation > protein aspartate phosphatase superfamily > FCP phosphatase families > subcluster I phosphatase
Species: Sequoiadendron giganteum
Database: MapMan bin assignment (PLAZA 5.0)
Identifier: 18.4.26.1.7
Parent bin: Protein modification > phosphorylation > protein aspartate phosphatase superfamily > FCP phosphatase families

Genes assigned to this bin (4):
SEGI_35425, SEGI_16191, SEGI_29202, SEGI_03195
